# Bacterial secretion system - Virgibacillus dokdonensis
KEGG pathway vpn03070
Organism: Virgibacillus dokdonensis (Prokaryotes > Bacteria > Bacilli > Virgibacillus)
Genes are placed on KEGG's reference pathway by orthology. The organism may not use every step.
Class: Environmental Information Processing > Membrane transport

[Genes]
A21D_03116: bifunctional preprotein translocase subunit SecD/SecF [K12257]
A21D_01314: preprotein translocase subunit SecE [K03073]
A21D_00096: preprotein translocase subunit SecG [K03075]
A21D_01279: preprotein translocase subunit SecY [K03076]
A21D_03111: preprotein translocase subunit YajC [K03210]
misCA (A21D_01474): Membrane protein insertase MisCA precursor [K03217]
misCB (A21D_01979): Membrane protein insertase MisCB precursor [K03217]
A21D_00159: preprotein translocase subunit SecA [K03070; EC 7.4.2.8]
ftsY (A21D_03677): Signal recognition particle receptor FtsY [K03110]
ffh (A21D_03674): Signal recognition particle protein [K03106; EC 3.6.5.4]
tatAd_1 (A21D_03046): Sec-independent protein translocase protein TatAd [K03116]
tatAd_2 (A21D_03427): Sec-independent protein translocase protein TatAd [K03116]
tatAd_3 (A21D_03428): Sec-independent protein translocase protein TatAd [K03116]
tatC1 (A21D_03429): Sec-independent protein translocase protein TatCd [K03118]
